Organism: Zea mays
Source: MapMan bin assignment (PLAZA 5.0)

Peroxisomal acetyl-CoA synthetase (2):
LOC100281089, LOC100191849

MapMan bin: Lipid metabolism > lipid degradation > fatty acid degradation > glyoxylate cycle > acetate-malate shunt
Identifier: 5.7.3.6.6
Parent bin: Lipid metabolism > lipid degradation > fatty acid degradation > glyoxylate cycle
Child terms with annotated genes: Lipid metabolism > lipid degradation > fatty acid degradation > glyoxylate cycle > acetate-malate shunt > peroxisomal acetyl-CoA synthetase (ACN/BZU) (2)
